NAD(+) biosynthesis in Segatella oris C735

Class: Cofactor biosynthesis. Proteins placed by automatic annotation (unreviewed entries).

Sub-pathway: nicotinate D-ribonucleotide from nicotinate
Step 1 of 1: nicotinate phosphoribosyltransferase (EC 6.3.4.21). Genes: HMPREF0665_01585 (D7NDG5)
  5-phospho-alpha-D-ribose 1-diphosphate + nicotinate + ATP + H2O = nicotinate beta-D-ribonucleotide + ADP + phosphate + diphosphate [RHEA:36163]

Sub-pathway: deamido-NAD(+) from nicotinate D-ribonucleotide
Step 1 of 1: nicotinate-nucleotide adenylyltransferase (EC 2.7.7.18). Genes: nadD (HMPREF0665_02041, D7NER1)
  nicotinate beta-D-ribonucleotide + ATP + H(+) = deamido-NAD(+) + diphosphate [RHEA:22860]

Sub-pathway: NAD(+) from deamido-NAD(+) (L-Gln route)
Step 1 of 1: NAD(+) synthase (glutamine-hydrolyzing) (EC 6.3.5.1). Genes: nadE (HMPREF0665_00039, D7NAM1)
  deamido-NAD(+) + L-glutamine + ATP + H2O = L-glutamate + AMP + diphosphate + NAD(+) + H(+) [RHEA:24384]
